Nitrate reduction (denitrification) in Photobacterium indicum

Class: Nitrogen metabolism. Proteins placed by automatic annotation (unreviewed entries).

Sub-pathway: dinitrogen from nitrate
Step 4 of 4: nitrous-oxide reductase (EC 1.7.2.4). Genes: nosZ (C9J47_17645, A0A2T3L5I0)
  N2 + 2 Fe(III)-[cytochrome c] + H2O = nitrous oxide + 2 Fe(II)-[cytochrome c] + 2 H(+) [RHEA:43108]
